# External stimuli response > light > UV-A/blue light > cryptochrome-mediated photoperception > transcriptional regulator (CIB)

Organism: Miscanthus sinensis
Source: MapMan bin assignment (PLAZA 5.0)

Genes assigned to this bin (26):
- Misin02G027800
- Misin03G216400
- Misin04G243500
- Misin07G244400
- Misin01G044400
- Misin01G094800
- Misin09G114200
- Misin02G440100
- Misin02G081700
- Misin04G217300
- Misin18G186000
- Misin07G202900
- Misin04G236800
- Misin07G460600
- Misin03G193700
- Misin13G197000
- Misin03G221700
- Misin06G365900
- Misin05G374800
- MisinT076200
- Misin04G064400
- Misin08G256100
- Misin03G056800
- Misin01G426700
- Misin19G183100
- Misin13G168600

Identifier: 26.1.2.1.2
Parent bin: External stimuli response > light > UV-A/blue light > cryptochrome-mediated photoperception
